Heme A biosynthesis in Anoxybacteroides voinovskiense

Class: Porphyrin-containing compound metabolism. Proteins placed by automatic annotation (unreviewed entries).

Sub-pathway: heme A from heme O
Step 1 of 1: heme a synthase (EC 1.17.99.9). Genes: ctaA (GGR02_000258, A0A840DLY2)
  Fe(II)-heme o + 2 A + H2O = Fe(II)-heme a + 2 AH2 [RHEA:63388]
